Target: Stx12
Organism: Rattus norvegicus (translated from human by orthology)
Evidence: text mining, prediction, high-throughput screens or automatic expansion of pathway diagrams; not curated as such by hand
Identifier: G3V7P1
Protein name: Syntaxin-12

Text-mined or predicted regulation:
Phosphorylation at Ser139 by Sgk3 [REACH, Sparser; PMID 31665227]